Organism: Raineyella antarctica. Proteins placed by automatic annotation (unreviewed entries).

Sub-pathway: D-glyceraldehyde 3-phosphate and beta-D-fructose 6-phosphate from D-ribose 5-phosphate and D-xylulose 5-phosphate (non-oxidative stage)
Step 2 of 3: transaldolase (EC 2.2.1.2). Genes: tal (GA0111570_101476, A0A1G6GDZ5)
  D-sedoheptulose 7-phosphate + D-glyceraldehyde 3-phosphate = D-erythrose 4-phosphate + beta-D-fructose 6-phosphate [RHEA:17053]

Sub-pathway: D-ribulose 5-phosphate from D-glucose 6-phosphate (oxidative stage)
Step 1 of 3: glucose-6-phosphate dehydrogenase (NADP(+)) (EC 1.1.1.49); glucose-6-phosphate dehydrogenase [NAD(P)(+)] (EC 1.1.1.363). Genes: zwf (GA0111570_101475, A0A1G6GE59)
  D-glucose 6-phosphate + NADP(+) = 6-phospho-D-glucono-1,5-lactone + NADPH + H(+) [RHEA:15841]
Step 3 of 3: phosphogluconate dehydrogenase (NADP(+)-dependent, decarboxylating) (EC 1.1.1.44). Genes: GA0111570_105146 (A0A1G6GVU8)
  6-phospho-D-gluconate + NADP(+) = D-ribulose 5-phosphate + CO2 + NADPH [RHEA:10116]

Pathway: pentose phosphate pathway (carbohydrate degradation) in Raineyella antarctica.
